A KEGG organism pathway
Organism: Stomoxys calcitrans (stable fly) (Eukaryotes > Animals > Insects > Diptera)
The steps and any description are KEGG's general ones. This genome's genes are matched to them by orthology.
Only part of this genome's gene assignments is listed here.

Interactions and regulation (reference wiring, genes placed by orthology)
ptc inhibits smo.
hh activates ptc by binding.
Su(fu) binds ci.
Pka-C1 activates ci by phosphorylation.
gish/dco/106084538 [CSNK1A] activates ci by phosphorylation.
106082908 [GSK3B] activates ci by phosphorylation.
Smurf activates ptc.
fu inhibits Su(fu).
fu activates ci by phosphorylation.
Su(fu) inhibits ci.
Gprk2 activates smo by phosphorylation.
Pka-C1 activates smo by phosphorylation.
gish/dco/106084538 [CSNK1A] activates smo by phosphorylation.
The complex of slmb + Cul1 + SkpA + Roc1a ubiquitinates ci.
ci represses expression of ptc, dpp and 106087538 [EN].
Cul3/106081111 [CUL3] ubiquitinates ci.
ci induces expression of ptc, dpp and 106087538 [EN].

Genes
106082908: serine/threonine-protein kinase PKH2 isoform X1 [K03083; EC 2.7.11.26]
SkpA (106085712): S-phase kinase-associated protein 1 [K03094]
Cul1 (106094257): cullin homolog 1 [K03347]
slmb (106096390): F-box/WD repeat-containing protein 11 isoform X1 [K03362]
Roc1a (106096045): RING-box protein 1A [K03868; EC 2.3.2.32]
106081111: cullin-3-like [K03869]
Cul3 (106095486): cullin-3-like [K03869]
Pka-C1 (106081723): cAMP-dependent protein kinase catalytic subunit [K04345; EC 2.7.11.11]
dpp (106088715): bone morphogenetic protein 4 [K04662]
Smurf (106096298): E3 ubiquitin-protein ligase Smurf1 [K04678; EC 2.3.2.26]
hh (106086713): hedgehog [K06224]
ptc (106082355): patched 1 [K06225]
smo (106089718): protein smoothened [K06226]
fu (106090574): fused [K06228; EC 2.7.11.1]
Su(fu) (106086867): suppressor of fused [K06229]
Gprk2 (106092777): G protein-coupled receptor kinase [K08291; EC 2.7.11.16]
106084538: casein kinase I isoform alpha [K08957; EC 2.7.11.1]
gish (106083592): casein kinase 1, gamma [K08958; EC 2.7.11.1]
dco (106083323): discs overgrown protein kinase [K08960; EC 2.7.11.1]
106087538: homeobox protein engrailed [K09319]
ci (106083569): transcriptional activator cubitus interruptus [K16799]
rasp (106093535): protein-cysteine N-palmitoyltransferase HHAT [K24678; EC 2.3.1.-]
disp (106090229): protein dispatched 1 [K24680]

The pathway described above: Hedgehog signaling pathway - fly - Stomoxys calcitrans (stable fly)
KEGG pathway scac04341
Class: Environmental Information Processing > Signal transduction
